Pyruvate metabolism - Nocardia sp. CS682
KEGG pathway noz00620
Organism: Nocardia sp. CS682 (Prokaryotes > Bacteria > Actinomycetota > Nocardia)
Projected from a reference pathway through KEGG orthologs, so not all of it need apply to this organism.
Class: Metabolism > Carbohydrate metabolism

[Pyruvate oxidation, pyruvate => acetyl-CoA (module M00307, complete in this genome)]
(1) Pyruvate + Thiamin diphosphate => 2-(alpha-Hydroxyethyl)thiamine diphosphate. Pyruvate + Thiamin diphosphate <=> 2-(alpha-Hydroxyethyl)thiamine diphosphate + CO2 (R00014, EC 1.2.4.1). Catalysed by pyruvate dehydrogenase E1 component: aceE (DMB37_31445).
(2) 2-(alpha-Hydroxyethyl)thiamine diphosphate + Enzyme N6-(lipoyl)lysine <=> [Dihydrolipoyllysine-residue acetyltransferase] S-acetyldihydrolipoyllysine + Thiamin diphosphate (R03270, EC 1.2.4.1). Catalysed by pyruvate dehydrogenase E1 component: aceE.
(3) [Dihydrolipoyllysine-residue acetyltransferase] S-acetyldihydrolipoyllysine <=> Acetyl-CoA + Enzyme N6-(dihydrolipoyl)lysine. Acetyl-CoA + Enzyme N6-(dihydrolipoyl)lysine <=> CoA + [Dihydrolipoyllysine-residue acetyltransferase] S-acetyldihydrolipoyllysine (R02569, EC 2.3.1.12). Catalysed by pyruvate dehydrogenase E2 component (dihydrolipoyllysine-residue acetyltransferase): sucB (DMB37_31880).
  Alternative to steps 1-3: Pyruvate => Acetyl-CoA. Pyruvate + CoA + NAD+ <=> Acetyl-CoA + CO2 + NADH + H+ (R00209, EC 1.2.1.104). Catalysed by pyruvate dehydrogenase E1 component: aceE; dihydrolipoyl dehydrogenase: lpdA (DMB37_18295); pyruvate dehydrogenase E2 component (dihydrolipoyllysine-residue acetyltransferase): sucB. Alternatively: 2 Reduced ferredoxin + Acetyl-CoA + CO2 + 2 H+ <=> 2 Oxidized ferredoxin + Pyruvate + CoA (R01196, EC 1.2.7.11). Catalysed by 2-oxoglutarate/2-oxoacid ferredoxin oxidoreductase subunit alpha: DMB37_07585; 2-oxoglutarate/2-oxoacid ferredoxin oxidoreductase subunit beta: DMB37_07590.
(4) Enzyme N6-(dihydrolipoyl)lysine <=> Enzyme N6-(lipoyl)lysine. Enzyme N6-(dihydrolipoyl)lysine + NAD+ <=> Enzyme N6-(lipoyl)lysine + NADH + H+ (R07618, EC 1.8.1.4). Catalysed by dihydrolipoyl dehydrogenase: lpdA.

[Phosphate acetyltransferase-acetate kinase pathway, acetyl-CoA => acetate (module M00579, complete in this genome)]
(1) Acetyl-CoA <=> Acetyl phosphate. Acetyl-CoA + Orthophosphate <=> CoA + Acetyl phosphate (R00230, EC 2.3.1.8). Catalysed by phosphate acetyltransferase: DMB37_18785.
(2) Acetyl phosphate <=> Acetate. ATP + Acetate <=> ADP + Acetyl phosphate (R00315, EC 2.7.2.1). Catalysed by acetate kinase: DMB37_18780.

[CAM (Crassulacean acid metabolism), dark (module M00168, complete in this genome)]
(1) Phosphoenolpyruvate + CO2 => Oxaloacetate. Orthophosphate + Oxaloacetate <=> H2O + Phosphoenolpyruvate + CO2 (R00345, EC 4.1.1.31). Catalysed by phosphoenolpyruvate carboxylase: DMB37_33390.
(2) Oxaloacetate <=> (S)-Malate. (S)-Malate + NAD+ <=> Oxaloacetate + NADH + H+ (R00342, EC 1.1.1.37). Catalysed by malate dehydrogenase: DMB37_07595.

[Further reactions]
  Pyruvate <=> Phosphoenolpyruvate. ATP + Pyruvate + H2O <=> AMP + Phosphoenolpyruvate + Orthophosphate (R00199, EC 2.7.9.2). Catalysed by pyruvate, water dikinase: DMB37_40000.
  Phosphoenolpyruvate => Pyruvate. ATP + Pyruvate <=> ADP + Phosphoenolpyruvate (R00200, EC 2.7.1.40). Catalysed by pyruvate kinase: pyk (DMB37_32925).
  Acetyl phosphate => Acetate. Acetyl phosphate + H2O <=> Acetate + Orthophosphate (R00317, EC 3.6.1.7). Catalysed by acylphosphatase: DMB37_10280.
  Acetate <=> Acetyl adenylate. ATP + Acetate <=> Diphosphate + Acetyl adenylate (R00316, EC 6.2.1.1). Catalysed by acetyl-CoA synthetase: DMB37_10135, acs (DMB37_22915), acs (DMB37_32490).
  Acetyl adenylate <=> Acetyl-CoA. Acetyl adenylate + CoA <=> AMP + Acetyl-CoA (R00236, EC 6.2.1.1). Catalysed by acetyl-CoA synthetase: DMB37_10135, acs.
  Acetyl-CoA => Acetoacetyl-CoA. 2 Acetyl-CoA <=> CoA + Acetoacetyl-CoA (R00238, EC 2.3.1.9). Catalysed by acetyl-CoA C-acetyltransferase: DMB37_15160, DMB37_19375, DMB37_19635, DMB37_20630, DMB37_22460, DMB37_23785, DMB37_27275, DMB37_34355, DMB37_34365, DMB37_34680.
  Acetyl-CoA => (S)-Malate. (S)-Malate + CoA <=> Acetyl-CoA + H2O + Glyoxylate (R00472, EC 2.3.3.9). Catalysed by malate synthase: DMB37_39595.
  (S)-Malate <=> Pyruvate. (S)-Malate + NAD+ <=> Pyruvate + CO2 + NADH + H+ (R00214, EC 1.1.1.38). Catalysed by malate dehydrogenase (oxaloacetate-decarboxylating): DMB37_14340.
  Pyruvate => Oxaloacetate. ATP + Pyruvate + HCO3- <=> ADP + Orthophosphate + Oxaloacetate (R00344, EC 6.4.1.1). Catalysed by pyruvate carboxylase: DMB37_10415.
  Pyruvate => Acetate. Pyruvate + Ubiquinone + H2O <=> Acetate + Ubiquinol + CO2 (R03145, EC 1.2.5.1). Catalysed by pyruvate dehydrogenase (quinone): DMB37_12770.
  Acetyl-CoA => Malonyl-CoA. ATP + Acetyl-CoA + HCO3- <=> ADP + Orthophosphate + Malonyl-CoA (R00742, EC 6.4.1.2). Catalysed by acetyl-CoA carboxylase, biotin carboxylase subunit: DMB37_03510, DMB37_38030; acetyl-CoA carboxylase biotin carboxyl carrier protein: DMB37_03545, DMB37_13615, DMB37_38025; acetyl-CoA/propionyl-CoA/long-chain acyl-CoA carboxylase, biotin carboxylase, biotin carboxyl carrier protein: DMB37_26695; acetyl-CoA/propionyl-CoA carboxylase carboxyl transferase subunit: DMB37_31470.
  Acetyl-CoA => alpha-Isopropylmalate. alpha-Isopropylmalate + CoA <=> Acetyl-CoA + 3-Methyl-2-oxobutanoic acid + H2O (R01213, EC 2.3.3.13). Catalysed by 2-isopropylmalate synthase: leuA (DMB37_22620).
  (R)-Lactate => Pyruvate. (R)-Lactate + 2 Ferricytochrome c <=> Pyruvate + 2 Ferrocytochrome c + 2 H+ (R00197, EC 1.1.2.4). Catalysed by D-lactate dehydrogenase (cytochrome): DMB37_03875.
  Phosphoenolpyruvate => Pyruvate. Nucleoside triphosphate + Pyruvate <=> NDP + Phosphoenolpyruvate (R02320, EC 2.7.1.40). Catalysed by pyruvate kinase: pyk.
  Oxaloacetate <=> Phosphoenolpyruvate. GTP + Oxaloacetate <=> GDP + Phosphoenolpyruvate + CO2 (R00431, EC 4.1.1.32). Catalysed by phosphoenolpyruvate carboxykinase (GTP): DMB37_19765.
  Oxaloacetate <=> Phosphoenolpyruvate. ITP + Oxaloacetate <=> IDP + Phosphoenolpyruvate + CO2 (R00726, EC 4.1.1.32). Catalysed by phosphoenolpyruvate carboxykinase (GTP): DMB37_19765.
  (S)-Malate <=> Fumarate. (S)-Malate <=> Fumarate + H2O (R01082, EC 4.2.1.2). Catalysed by fumarate hydratase, class I: DMB37_06060; fumarate hydratase, class II: aspA (DMB37_14895).
  (S)-Malate <=> Oxaloacetate. (S)-Malate + FAD <=> Oxaloacetate + FADH2 (R01257, EC 1.1.5.4). Catalysed by malate dehydrogenase (quinone): DMB37_09445.
  (S)-Lactate => Acetate. (S)-Lactate + Oxygen <=> Acetate + CO2 + H2O (R00319, EC 1.13.12.4). Catalysed by lactate 2-monooxygenase: DMB37_05110.
  Ethanol <=> Acetaldehyde. Ethanol + NADP+ <=> Acetaldehyde + NADPH + H+ (R00746, EC 1.1.1.2). Catalysed by alcohol dehydrogenase (NADP+): DMB37_17930.
  Acetaldehyde <=> Acetyl-CoA. Acetaldehyde + CoA + NAD+ <=> Acetyl-CoA + NADH + H+ (R00228, EC 1.2.1.10). Catalysed by acetaldehyde dehydrogenase: DMB37_23570.
  Acetaldehyde <=> Acetate. Acetaldehyde + NAD+ + H2O <=> Acetate + NADH + H+ (R00710, EC 1.2.1.3). Catalysed by aldehyde dehydrogenase (NAD+): DMB37_00275, DMB37_19735.
  Acetaldehyde <=> Acetate. Acetaldehyde + NADP+ + H2O <=> Acetate + NADPH + H+ (R00711, EC 1.2.1.-). Catalysed by aldehyde dehydrogenase: DMB37_01125, DMB37_34460.
  Ethanol <=> Acetaldehyde. Ethanol + NAD+ <=> Acetaldehyde + NADH + H+ (R00754, EC 1.1.1.1). Catalysed by S-(hydroxymethyl)glutathione dehydrogenase / alcohol dehydrogenase: DMB37_31245; alcohol dehydrogenase, propanol-preferring: DMB37_13060, DMB37_35865, DMB37_39305.

[Other genes on the map]
  DMB37_39185: alpha-hydroxy-acid oxidizing enzyme [K29125; EC 1.1.5.15]

[Modules complete in this genome]
  Phosphate acetyltransferase-acetate kinase pathway, acetyl-CoA => acetate (M00579)
  CAM (Crassulacean acid metabolism), dark (M00168)
  Pyruvate oxidation, pyruvate => acetyl-CoA (M00307)
